# Protein homeostasis > ubiquitin-proteasome system > membrane-associated protein degradation > chloroplast-associated protein degradation (CHLORAD) > protein retrotranslocase (SP2)

Organism: Allium sativum
Source: MapMan bin assignment (PLAZA 5.0)

Genes assigned to this bin (1):
- Asa3G00217

Identifier: 19.2.4.3.2
Parent bin: Protein homeostasis > ubiquitin-proteasome system > membrane-associated protein degradation > chloroplast-associated protein degradation (CHLORAD)
